Nucleocytoplasmic transport - Candidatus Mancarchaeum acidiphilum Mia14
KEGG pathway marh03013
Organism: Candidatus Mancarchaeum acidiphilum Mia14 (Prokaryotes > Archaea > Microcaldota > Mancarchaeum)
Projected from a reference pathway through KEGG orthologs, so not all of it need apply to this organism.
Only part of this genome's gene assignments is listed here.
Class: Genetic Information Processing > Translation

The exchange of molecules between the nucleus and cytoplasm is mediated through nuclear pore complexes (NPCs) embedded in the nuclear envelope. The NPC is composed of highly conserved, distinct structural modules: the inner pore ring, the cytoplasmic and nuclear rings as well as the cytoplasmic filaments and the nuclear basket. Nuclear transport receptors (e.g. importins and exportins) mediate translocation of cargos through the NPC. Cargo proteins harbouring a nuclear export signal (NES) bind to exportins and Ran-GTP to form an export complex in the nucleoplasm. Nuclear export of bulk mRNA is provided by the non-karyopherin transport proteins TAP-p15 in a Ran-GTP-independent manner. Several EJC factors are known to function in mRNA export.

## Genes
- Mia14_0223: elongation factor 1-alpha [K03231]
- Mia14_0120: 60S ribosomal export protein NMD3 [K07562]
